sucrose degradation V (sucrose alpha-glucosidase) in Chlorella ohadii
Subsystem of Chlorella Ohadii GEM (fayazsoleymani/c_ohadii_GEM), a genome-scale metabolic model of Chlorella ohadii. It holds 4 reactions and 8 genes.

- beta-D-fructofuranose 1-phosphate => glycerone phosphate + D-glyceraldehyde in the cytoplasm. fructose-1-phosphate aldolase;fructose-bisphosphate aldolase;fructose bisphosphate aldolase (EC 4.1.2.13), encoded by KAI7844816.1 or KAI7838012.1 or KAI7840511.1 or KAI7838013.1 or KAI7840764.1.
- D-glyceraldehyde 3-phosphate => glycerone phosphate in the cytoplasm. triosephosphate isomerase;D-glyceraldehyde-3-phosphate aldose-ketose-isomerase;triose phosphate isomerase;triose-phosphate isomerase_cytoplasm, encoded by KAI7844483.1 or KAI7844482.1.
- D-glyceraldehyde 3-phosphate => glycerone phosphate in the mitochondrion. triosephosphate isomerase;D-glyceraldehyde-3-phosphate aldose-ketose-isomerase;triose phosphate isomerase;triose-phosphate isomerase_mitochondrion, encoded by KAI7837786.1.
- glycerone phosphate => D-glyceraldehyde 3-phosphate in the chloroplast. triosephosphate isomerase;D-glyceraldehyde-3-phosphate aldose-ketose-isomerase;triose phosphate isomerase;triose-phosphate isomerase, encoded by KAI7844483.1 or KAI7844482.1 or KAI7837786.1.

Genes: KAI7844816.1, KAI7838012.1, KAI7840511.1, KAI7838013.1, KAI7840764.1, KAI7844483.1, KAI7844482.1, KAI7837786.1